Glutathione biosynthesis in Syncephalastrum racemosum

Class: Sulfur metabolism. Proteins placed by automatic annotation (unreviewed entries).

Sub-pathway: glutathione from L-cysteine and L-glutamate
Step 1 of 2: glutamate--cysteine ligase (EC 6.3.2.2). Genes: BCR43DRAFT_488252 (A0A1X2HIE2)
  L-cysteine + L-glutamate + ATP = gamma-L-glutamyl-L-cysteine + ADP + phosphate + H(+) [RHEA:13285]
Step 2 of 2: glutathione synthase (EC 6.3.2.3). Genes: BCR43DRAFT_488671 (A0A1X2HKF1)
  gamma-L-glutamyl-L-cysteine + glycine + ATP = glutathione + ADP + phosphate + H(+) [RHEA:13557]

Not placed at a step:
Other members. Genes: BCR43DRAFT_519555 (A0A1X2HRK5)
